A KEGG organism pathway
Organism: Chelonoidis abingdonii (Abingdon island giant tortoise) (Eukaryotes > Animals > Reptiles > Testudines)
The steps and any description are KEGG's general ones. This genome's genes are matched to them by orthology.

Reaction sequence 1:
(1) D-Mannose => D-Mannose 6-phosphate. ATP + D-Mannose <=> ADP + D-Mannose 6-phosphate (R01326, EC 2.7.1.1). Catalysed by hexokinase: HK2 (116819513), HK3 (116823165), 116823553, HK1 (116833602), HKDC1 (116833603).
(2) D-Mannose 6-phosphate <=> D-Mannose 1-phosphate (R01818, EC 5.4.2.8). Catalysed by phosphomannomutase: PMM2 (116818286), PMM1 (116828813).
(3) D-Mannose 1-phosphate => GDP-mannose. GTP + D-Mannose 1-phosphate <=> Diphosphate + GDP-mannose (R00885, EC 2.7.7.13). Catalysed by mannose-1-phosphate guanylyltransferase: GMPPB (116816499), GMPPA (116829485).

Reaction sequence 2:
(1) GDP-mannose => GDP-4-dehydro-6-deoxy-D-mannose. GDP-mannose <=> GDP-4-dehydro-6-deoxy-D-mannose + H2O (R00888, EC 4.2.1.47). Catalysed by GDPmannose 4,6-dehydratase: GMDS (116832028).
(2) GDP-4-dehydro-6-deoxy-D-mannose => GDP-L-fucose. GDP-L-fucose + NADP+ <=> GDP-4-dehydro-6-deoxy-D-mannose + NADPH + H+ (R05692, EC 1.1.1.271). Catalysed by GDP-L-fucose synthase: GFUS (116825678).

Further reactions:
D-Fructose 6-phosphate <=> D-Mannose 6-phosphate. D-Mannose 6-phosphate <=> D-Fructose 6-phosphate (R00772, EC 5.3.1.8). Catalysed by mannose-6-phosphate isomerase: MPI (116836309).
D-Fructose => D-Fructose 6-phosphate. ATP + D-Fructose <=> ADP + D-Fructose 6-phosphate (R00760, EC 2.7.1.1). Catalysed by hexokinase: HK2, HK3, 116823553, HK1, HKDC1.
D-Fructose 6-phosphate => D-Fructose 1,6-bisphosphate. ATP + D-Fructose 6-phosphate <=> ADP + D-Fructose 1,6-bisphosphate (R00756, EC 2.7.1.11). Catalysed by 6-phosphofructokinase 1: PFKP (116816236), PFKL (116820169), PFKM (116828486).
D-Fructose 1,6-bisphosphate => D-Fructose 6-phosphate. D-Fructose 1,6-bisphosphate + H2O <=> D-Fructose 6-phosphate + Orthophosphate (R00762, EC 3.1.3.11). Catalysed by fructose-1,6-bisphosphatase I: 116837917, 116837929.
D-Fructose 1,6-bisphosphate <=> D-Glyceraldehyde 3-phosphate. D-Fructose 1,6-bisphosphate <=> Glycerone phosphate + D-Glyceraldehyde 3-phosphate (R01068, EC 4.1.2.13). Catalysed by fructose-bisphosphate aldolase, class I: ALDOB (116818930), 116819368, ALDOA (116827845), ALDOC (116829727).
D-Glyceraldehyde 3-phosphate <=> Glycerone phosphate (R01015, EC 5.3.1.1). Catalysed by triosephosphate isomerase (TIM): TPI1 (116837582).
beta-D-Fructose 2,6-bisphosphate => D-Fructose 6-phosphate. beta-D-Fructose 2,6-bisphosphate + H2O <=> D-Fructose 6-phosphate + Orthophosphate (R00763, EC 3.1.3.46). Catalysed by 6-phosphofructo-2-kinase / fructose-2,6-biphosphatase 3: PFKFB3 (116820855); fructose-2,6-bisphosphatase: TIGAR (116822116); 6-phosphofructo-2-kinase / fructose-2,6-biphosphatase 1: PFKFB1 (116823949); 6-phosphofructo-2-kinase / fructose-2,6-biphosphatase 2: PFKFB2 (116832087); 6-phosphofructo-2-kinase / fructose-2,6-biphosphatase 4: PFKFB4 (116820429).
D-Fructose => D-Fructose 1-phosphate. ATP + D-Fructose <=> ADP + D-Fructose 1-phosphate (R00866, EC 2.7.1.3). Catalysed by ketohexokinase: KHK (116824659).
D-Fructose 1-phosphate <=> Glycerone phosphate + D-Glyceraldehyde (R02568, EC 4.1.2.13). Catalysed by fructose-bisphosphate aldolase, class I: ALDOB, 116819368, ALDOA, ALDOC.
D-Glyceraldehyde => D-Glyceraldehyde 3-phosphate. ATP + D-Glyceraldehyde <=> ADP + D-Glyceraldehyde 3-phosphate (R01059, EC 2.7.1.28). Catalysed by triose/dihydroxyacetone kinase / FAD-AMP lyase (cyclizing): TKFC (116822488).
beta-D-Fructose 2,6-bisphosphate => beta-D-Fructose 6-phosphate. beta-D-Fructose 2,6-bisphosphate + H2O <=> beta-D-Fructose 6-phosphate + Orthophosphate (R02731, EC 3.1.3.46). Catalysed by 6-phosphofructo-2-kinase / fructose-2,6-biphosphatase 3: PFKFB3; fructose-2,6-bisphosphatase: TIGAR.
D-Sorbitol <=> D-Fructose. D-Sorbitol + NAD+ <=> D-Fructose + NADH + H+ (R00875, EC 1.1.1.14). Catalysed by L-iditol 2-dehydrogenase: SORD (116827180).
D-Sorbitol <=> alpha-D-Glucose. D-Sorbitol + NADP+ <=> alpha-D-Glucose + NADPH + H+ (R01787, EC 1.1.1.21). Catalysed by aldehyde reductase: 116831732, AKR1B1 (116835616), 116837052.
L-Fucose => L-Fucose 1-phosphate. ATP + L-Fucose <=> ADP + L-Fucose 1-phosphate (R03161, EC 2.7.1.52). Catalysed by fucokinase: FCSK (116833719).
L-Fucose 1-phosphate <=> GDP-L-fucose. GTP + L-Fucose 1-phosphate <=> Diphosphate + GDP-L-fucose (R01951, EC 2.7.7.30). Catalysed by fucose-1-phosphate guanylyltransferase: FPGT (116825845).
L-Fucose => L-Fucono-1,5-lactone. L-Fucose + NAD+ <=> L-Fucono-1,5-lactone + NADH + H+ (R08926, EC 1.1.1.122). Catalysed by D-threo-aldose 1-dehydrogenase: HSD17B14 (116840045).
L-Fuconate => 2-Dehydro-3-deoxy-L-fuconate. L-Fuconate <=> 2-Dehydro-3-deoxy-L-fuconate + H2O (R03688, EC 4.2.1.68). Catalysed by L-fuconate dehydratase: ENOSF1 (116831985).

Name of this pathway: Fructose and mannose metabolism - Chelonoidis abingdonii (Abingdon island giant tortoise)
KEGG pathway cabi00051
Class: Metabolism > Carbohydrate metabolism

Modules complete in this genome:
GDP-L-Fuc biosynthesis, GDP-Man => GDP-L-Fuc (M01016)
GDP-Man biosynthesis, Man => GDP-Man (M01015)
GDP-Man biosynthesis, Fru-6P => GDP-Man (M01000)
